# Phytohormone action > signalling peptides > NCRP (non-cysteine-rich-peptide) category > GLV/RGF/CLEL-peptide activity

Organism: Oryza sativa Kitaake
Source: MapMan bin assignment (PLAZA 5.0)

Phytohormone action > signalling peptides > NCRP (non-cysteine-rich-peptide) category > GLV/RGF/CLEL-peptide activity > RGF-precursor polypeptide (6):
- OsKitaake04g283100
- OsKitaake04g173500
- OsKitaake12g097900
- OsKitaake04g219500
- OsKitaake02g070800
- OsKitaake09g136500

Phytohormone action > signalling peptides > NCRP (non-cysteine-rich-peptide) category > GLV/RGF/CLEL-peptide activity > RGF-peptide receptor (RGFR) (6):
OsKitaake08g196700 OsKitaake09g139200 OsKitaake04g013400 OsKitaake05g051500 OsKitaake06g200800 OsKitaake01g049500

Identifier: 11.10.1.8
Parent bin: Phytohormone action > signalling peptides > NCRP (non-cysteine-rich-peptide) category
Child terms with annotated genes: Phytohormone action > signalling peptides > NCRP (non-cysteine-rich-peptide) category > GLV/RGF/CLEL-peptide activity > RGF-precursor polypeptide (6); Phytohormone action > signalling peptides > NCRP (non-cysteine-rich-peptide) category > GLV/RGF/CLEL-peptide activity > RGF-peptide receptor (RGFR) (6)
